D-alanine biosynthesis in Alteribacillus bidgolensis

Class: Amino-acid biosynthesis. Proteins placed by automatic annotation (unreviewed entries).

Sub-pathway: D-alanine from L-alanine
Step 1 of 1: alanine racemase (EC 5.1.1.1). Genes: SAMN05216352_105321 (A0A1G8IS75)
  L-alanine = D-alanine [RHEA:20249]
